Pathway: Propanoate metabolism - Entomospira nematocerorum
KEGG pathway enem00640
Organism: Entomospira nematocerorum (Prokaryotes > Bacteria > Spirochaetota > Entomospira)
Projected from a reference pathway through KEGG orthologs, so not all of it need apply to this organism.
Only part of this genome's gene assignments is listed here.
Class: Metabolism > Carbohydrate metabolism

## Reactions
- Propanoyl-CoA <=> Propenoyl-CoA. Electron-transferring flavoprotein + Propanoyl-CoA <=> Reduced electron-transferring flavoprotein + Propenoyl-CoA (R04432, EC 1.3.8.1). Catalysed by butyryl-CoA dehydrogenase: PVA44_05870.
- Propanoyl phosphate <=> Propanoyl-CoA. Propanoyl-CoA + Orthophosphate <=> Propanoyl phosphate + CoA (R00921, EC 2.3.1.8). Catalysed by phosphate acetyltransferase: pta (PVA44_05525).
